MapMan bin: Protein biosynthesis > mRNA quality control > NMD Nonsense-Mediated Decay > eRF1-eRF3 aberrant mRNA detection complex > GTPase component eRF3
Species: Cucumis sativus L.
Database: MapMan bin assignment (PLAZA 5.0)
Identifier: 17.3.2.1.2
Parent bin: Protein biosynthesis > mRNA quality control > NMD Nonsense-Mediated Decay > eRF1-eRF3 aberrant mRNA detection complex

Genes assigned to this bin (1):
- CsaV3_1G007000
